Organism: Ditibartonella choladocola. Proteins placed by automatic annotation (unreviewed entries).

Member: glucose-6-phosphate isomerase (EC 5.3.1.9). Genes: pgi (BBC0122_016950, A0A1U9MIW4)
  alpha-D-glucose 6-phosphate = beta-D-fructose 6-phosphate [RHEA:11816]
Member: triose-phosphate isomerase (EC 5.3.1.1). Genes: tpiA (BBC0122_009200, A0A1U9MGS1)
  D-glyceraldehyde 3-phosphate = dihydroxyacetone phosphate [RHEA:18585]
Member: phosphoenolpyruvate carboxykinase (ATP) (EC 4.1.1.49). Genes: pckA (BBC0122_001540, A0A1U9MEH7)
  oxaloacetate + ATP = phosphoenolpyruvate + ADP + CO2 [RHEA:18617]
Member: pyruvate carboxylase (EC 6.4.1.1). Genes: BBC0122_003940 (A0A1U9MFM0)
  hydrogencarbonate + pyruvate + ATP = oxaloacetate + ADP + phosphate + H(+) [RHEA:20844]

Pathway: gluconeogenesis (carbohydrate biosynthesis) in Ditibartonella choladocola.
